Phytohormone action > strigolactone > biosynthesis > monooxygenase (MAX1)
Durio zibethinus, MapMan bin assignment (PLAZA 5.0)

Identifier: 11.9.1.4
Parent bin: Phytohormone action > strigolactone > biosynthesis

Genes assigned to this bin (1):
- Duzib168G0901
